Nucleotide excision repair - Lactiplantibacillus argentoratensis
KEGG pathway larg03420
Organism: Lactiplantibacillus argentoratensis (Prokaryotes > Bacteria > Bacilli > Lactiplantibacillus)
The steps and any description are KEGG's general ones. This genome's genes are matched to them by orthology.
Class: Genetic Information Processing > Replication and repair

## Genes
  mfd (LPA65_02295): transcription-repair coupling factor [K03723; EC 5.6.2.4]
  LPA65_03070: excinuclease ABC subunit A [K03701]
  LPA65_12575: excinuclease ABC subunit UvrA [K03701]
  uvrB (LPA65_03065): excinuclease ABC subunit UvrB [K03702]
  uvrC (LPA65_08415): excinuclease ABC subunit UvrC [K03703]
  LPA65_03645: ATP-dependent DNA helicase [K03657; EC 5.6.2.4]
  pcrA (LPA65_04625): DNA helicase PcrA [K03657; EC 5.6.2.4]
  polA (LPA65_05895): DNA polymerase I [K02335; EC 2.7.7.7]
  ligA (LPA65_04630): NAD-dependent DNA ligase LigA [K01972; EC 6.5.1.2]
  LPA65_01325: ATP-dependent DNA helicase [K10844; EC 5.6.2.3]
